Organism: Sandarakinorhabdus fusca. Proteins placed by automatic annotation (unreviewed entries).

Sub-pathway: L-cysteine from L-serine
Step 2 of 2: cysteine synthase (EC 2.5.1.47). Genes: cysK (F3168_13535, A0A7C9GQE0)
  O-acetyl-L-serine + hydrogen sulfide = L-cysteine + acetate [RHEA:14829]

Pathway: L-cysteine biosynthesis (amino-acid biosynthesis) in Sandarakinorhabdus fusca.
